Path2Models BMID000000140511: Insect hormone biosynthesis
Organism: Taeniopygia guttata
1 reaction and 1 gene.
The model assigns no subsystems; reactions are grouped by the KEGG pathway of their KEGG reaction, so a group may be only a fragment of its pathway. Arrows are two-way because the pipeline did not curate directions.

1. Cholesterol:NADP+ delta7-oxidoreductase (MNXR1552_i), EC 1.3.1.21
   H(+) + NADPH + cholesta-5,7-dien-3beta-ol <-> cholesterol + NADP(+)  (intracellular)
   Genes: DHCR7